Pathway: Mycolic acid biosynthesis - Virgibacillus salarius
KEGG pathway vss00074
Organism: Virgibacillus salarius (Prokaryotes > Bacteria > Bacilli > Virgibacillus)
Derived from the reference map by orthology, which does not show that the pathway is active here.
Only part of this genome's gene assignments is listed here.
Class: Metabolism > Lipid metabolism

Reactions
  Malonyl-CoA + Acyl-carrier protein => Malonyl-[acyl-carrier protein]. Malonyl-CoA + Acyl-carrier protein <=> CoA + Malonyl-[acyl-carrier protein] (R01626, EC 2.3.1.39). Catalysed by [acyl-carrier-protein] S-malonyltransferase: fabD (PD280_18245).
  Apo-[acyl-carrier protein] => Acyl-carrier protein. CoA + Apo-[acyl-carrier protein] <=> Adenosine 3',5'-bisphosphate + Acyl-carrier protein (R01625, EC 2.7.8.7). Catalysed by holo-[acyl-carrier protein] synthase: acpS (PD280_02195).
